Target: Pcca
Organism: Mus musculus (translated from human by orthology)
Evidence: text mining, prediction, high-throughput screens or automatic expansion of pathway diagrams; not curated as such by hand
Identifier: Q91ZA3
Protein name: Propionyl-CoA carboxylase alpha chain, mitochondrial

Text-mined or predicted regulation:
- Transcription factors without a cited paper, each regulates transcription of Pcca: Atf3, Atf4, Cebpb, Cebpg, Erg, Fosl1, Fosl2, Foxo1, Gabpa, Gtf2b, Hoxb13, Jun, Jund, Myod1, Nanog, Nr2f6, Pax8, Pou4f2, Pou5f1, Prox1, Runx2, Smad3, Smad4, Sox13, Sox2, Sp1, Stat5b, Tal1, Tcf4, Tcf7l2, Znf143 [ReMap, DoRothEA confidence D]; Cebpa, Fos [PAZAR, ReMap, DoRothEA confidence B]; Ctcf, E2f4, Egr1, Esr1, Ets1, Foxa1, Foxp1, Gata3, Hnf4a, Mitf, Prdm14, Runx1, Stat1, Tfap2c [PAZAR, DoRothEA confidence D]